CoA synthesis in Bifidobacterium adolescentis ERR1022320
Subsystem of AGORA2 Bifidobacterium adolescentis ERR1022320, a genome-scale metabolic model of Bifidobacterium adolescentis ERR1022320, version 2.01. It holds 8 reactions and 7 genes.

1. acyl-carrier protein synthase (ACPS1), EC 2.7.8.7
   apoprotein + Coenzyme A => acyl carrier protein + proton + adenosine 3,5-bismonophosphate(4-)  (cytosol)
   Genes: ERR1022320.contigs.RAST.CDS.1647
   MetaNetX MNXR81542

2. 2 dehydropantoate 2 reductase (DPRr), EC 1.1.1.169
   2-Dehydropantoate + proton + Nicotinamide adenine dinucleotide phosphate - reduced <=> Nicotinamide adenine dinucleotide phosphate + (R)-Pantoate  (cytosol)
   Genes: ERR1022320.contigs.RAST.CDS.1862 or ERR1022320.contigs.RAST.CDS.1861
   MetaNetX MNXR1788

3. Pantothenate Kinase (PNTK), EC 2.7.1.33
   ATP + (R)-Pantothenate => D-4-Phosphopantothenate + ADP + proton  (cytosol)
   Genes: ERR1022320.contigs.RAST.CDS.784
   Rhea 16376; KEGG R03018; MetaNetX MNXR103050

4. Phosphopantothenate-Cysteine Ligase (PPNCL3), EC 6.3.2.-, 6.3.2.5
   D-4-Phosphopantothenate + ATP + L-cysteine => N-((R)-4-Phosphopantothenoyl)-L-cysteine + AMP + proton + Diphosphate  (cytosol)
   Genes: ERR1022320.contigs.RAST.CDS.785
   Rhea 25159; KEGG R04230; MetaNetX MNXR103120

5. Phosphopantothenoylcysteine Decarboxylase (PPCDC), EC 4.1.1.36
   N-((R)-4-Phosphopantothenoyl)-L-cysteine + proton => Carbon dioxide + Pantetheine 4-phosphate  (cytosol)
   Genes: ERR1022320.contigs.RAST.CDS.785 and ERR1022320.contigs.RAST.CDS.785
   Rhea 16796; KEGG R03269; MetaNetX MNXR103098

6. Phosphopantetheine Adenylyltransferase (Ec 2.7.7.3) (PTPAT)
   ATP + proton + Pantetheine 4-phosphate => Dephospho-CoA + Diphosphate  (cytosol)
   Genes: ERR1022320.contigs.RAST.CDS.1680
   MetaNetX MNXR4514

7. Dephospho Coenzyme A Kinase (DPCOAK), EC 2.7.1.24
   ATP + Dephospho-CoA => ADP + Coenzyme A + proton  (cytosol)
   Genes: ERR1022320.contigs.RAST.CDS.287
   Rhea 18248; KEGG R00130; MetaNetX MNXR97762

8. (R)-4-Phosphopantothenate:L-Cysteine Ligase Ec:6.3.2.5 (r0671)
   D-4-Phosphopantothenate + CTP + L-cysteine => N-((R)-4-Phosphopantothenoyl)-L-cysteine + CMP + proton + Diphosphate  (cytosol)
   Genes: ERR1022320.contigs.RAST.CDS.785
   MetaNetX MNXR4400